Organism: Sulfurimonas autotrophica DSM 16294. Proteins placed by automatic annotation (unreviewed entries).

Member: UDP-N-acetylglucosamine diphosphorylase (EC 2.7.7.23); glucosamine-1-phosphate N-acetyltransferase (EC 2.3.1.157). Genes: glmU (Saut_1276, E0UTF9)
  N-acetyl-alpha-D-glucosamine 1-phosphate + UTP + H(+) = UDP-N-acetyl-alpha-D-glucosamine + diphosphate [RHEA:13509]
  alpha-D-glucosamine 1-phosphate + acetyl-CoA = N-acetyl-alpha-D-glucosamine 1-phosphate + CoA + H(+) [RHEA:13725]
Member: UDP-3-O-(3-hydroxymyristoyl)glucosamine N-acyltransferase (EC 2.3.1.191). Genes: lpxD (Saut_1093, E0USH8)
  a UDP-3-O-[(3R)-3-hydroxyacyl]-alpha-D-glucosamine + a (3R)-hydroxyacyl-[ACP] = a UDP-2-N,3-O-bis[(3R)-3-hydroxyacyl]-alpha-D-glucosamine + holo-[ACP] + H(+) [RHEA:53836]

Pathway: LPS lipid A biosynthesis (bacterial outer membrane biogenesis) in Sulfurimonas autotrophica DSM 16294.
